p53 transcriptional gene network
Organism: Mus musculus. WikiPathways WP4963.
This pathway was inferred from Homo sapiens pathway WP4963.gpml (WP4963_r134604) with a 91.0% conversion rate.
Classified as: p53 signaling pathway

The mechanisms underlying p53 tumor-suppressor function as gleaned from mouse models of genetic disruption to p53, its regulators and its targets (Kaiser 2017).


Also drawn, without a connecting line: TP53I3; Mir34a; Aurka; Cdc25c; Sco2; Tsc2; Cdc25a; Slc2a1; Gpx1; YWHAB-208; Gadd45a; Mir34c; Tnfrsf22; Fuca1; Gls2; Cdk2; Sfn; Ccne1; Fasl; Tigar; Cpt1c; Btg2; Zmat3; TP53AIP1; Tnf; Apaf1; Acad11; Pten; Traf4; Bax; Ccng1; Rprm; Perp; Adora2b; Trp53inp1; Aldh4a1; Dram1; Pmaip1; Fas; Pidd1; Cdkn1a; SMR3B; Siva1; Bbc3; Pml; Serpine1; E2f7; Sat1; Slc7a11; Lif; Nanog; Notch1; Mir145a; Serpinb5; Ddb2; Msh2; Polh; Xrcc5; Ercc5; Polk; Mgmt; Fancc; Adgrb1; Icam1; CCL2; Rrm2b; Mlh1; Xpc; Cx3cl1; Thbs1; Ddit4; Pcna; Isg15; Ncf2

Genes and proteins (91): Rptor, Mir34a, Akt1s1, E2f7, Prkaa2, Apaf1, Sfn, Mtor, Cdk2, Fasl, Pcna, Aurka, Sco2, Prkag3, Ddit4, Mlst8, Tnfrsf22, Prkaa1, Prkag2, Tnf, Cdc25c, Cdc25a, Deptor, Ccne1, Prkag1, Tsc2, Mir34c, Bax, Fas, Pmaip1, Traf4, Perp, Pidd1, Bbc3, Siva1, Btg2, Ccng1, Cdkn1a, Gadd45a, Mir34b, Rprm, Zmat3, Serpine1, Pml, Ddb2, Ercc5, Fancc, Xrcc5, Mgmt, Mlh1, Msh2, Polh, Polk, Rrm2b, Xpc, Sat1, Slc7a11, Gls2, Mir200c, Serpinb5, Lif, Mir145a, Nanog, Notch1, Acad11, Adora2b, Aldh4a1, Cpt1c, Dram1, Fuca1, Slc2a1, Gpx1, Prkab1, Prkab2, Pten, Sesn1, Sesn2, Tigar, Trp53inp1, Ulk1, Ulk2, Adgrb1, Cx3cl1, Icam1, Irf5, Irf9, Isg15, Ccl2, Ncf2, Thbs1, Ulbp1

Linked pathways: p53 transcriptional regulation; Apoptosis; Autophagy; Cell cycle arrest; Senescence; DNA repair; Ferroptosis; Metabolism; Stem cell function; TME; Invasion / metastasis
Diagram labels: AMPK; mTORC1
Notes on components:
- Trp53inp1: mouse ortholog: Trp53inp1
References:
- Kaiser AM et al. (2018) Deconstructing networks of p53-mediated tumor suppression in vivo. Cell Death Differ. PMID 29099489
- Levine AJ (2020) p53: 800million years of evolutionand 40 years of discovery. Nat Rev Cancer. PMID 32404993
- Hernández Borrero LJ et al. (2021) Tumor suppressor p53: Biology, signaling pathways, and therapeutic targeting. Biochim Biophys Acta Rev Cancer. PMID 33932560